Glycosylphosphatidylinositol (GPI)-anchor biosynthesis - Leishmania enriettii
KEGG pathway lenr00563
Organism: Leishmania enriettii (Eukaryotes > Protists > Euglenozoa > Kinetoplasts)
Projected from a reference pathway through KEGG orthologs, so not all of it need apply to this organism.
Class: Metabolism > Glycan biosynthesis and metabolism

[Reactions]
  1-Phosphatidyl-D-myo-inositol => (GlcNAc)1 (Ino-P)1. UDP-N-acetyl-D-glucosamine + 1-Phosphatidyl-D-myo-inositol <=> UDP + G00143 (R05916, EC 2.4.1.198). Catalysed by phosphatidylinositol N-acetylglucosaminyltransferase subunit A: CUR178_01932 (94169208); phosphatidylinositol N-acetylglucosaminyltransferase subunit C: CUR178_00173 (94167475); dolichol phosphate-mannose biosynthesis regulatory protein: CUR178_06754 (94173923).
  (GlcNAc)1 (Ino-P)1 => (GlcN)1 (Ino-P)1. G00143 + H2O <=> G00144 + Acetate (R05917, EC 3.5.1.89). Catalysed by N-acetylglucosaminylphosphatidylinositol deacetylase: CUR178_07134 (94174293).
  (GlcN)1 (Ino(acyl)-P)1 => (GlcN)1 (Ino(acyl)-P)1 (Man)1. Dolichyl phosphate D-mannose + G00145 <=> Dolichyl phosphate + G00146 (R05919, EC 2.4.1.-). Catalysed by GPI mannosyltransferase 1 subunit M: CUR178_03106 (94170353).
  (GlcN)1 (Ino(acyl)-P)1 (Man)3 (EtN)1 (P)1 => (GlcN)1 (Ino(acyl)-P)1 (Man)3 (EtN)2 (P)2. Phosphatidylethanolamine + G00149 <=> 1,2-Diacyl-sn-glycerol + G13044 (R08107, EC 2.7.-.-). Catalysed by GPI ethanolamine phosphate transferase 3 subunit O: CUR178_04876 (94172084).
  (GlcN)1 (Ino(acyl)-P)1 (Man)4 (EtN)1 (P)1 + Phosphatidylethanolamine => (GlcN)1 (Ino(acyl)-P)1 (Man)4 (EtN)2 (P)2. Phosphatidylethanolamine + G00140 <=> 1,2-Diacyl-sn-glycerol + G00141 (R05923, EC 2.7.-.-). Catalysed by GPI ethanolamine phosphate transferase 3 subunit O: CUR178_04876.
  Cerotoyl-CoA + C22967 => C22968. C22967 + Cerotoyl-CoA <=> C22968 + CoA (R13397). Catalysed by membrane-bound O-acyltransferase GUP1_2: CUR178_06489 (94173668), CUR178_06490 (94173669), CUR178_06494 (94173673).

[Other genes on the map]
  CUR178_06997 (94174156): GPI-anchor transamidase subunit K [K05290]
